Butanoate metabolism - Anopheles gambiae (malaria mosquito)
KEGG pathway aga00650
Organism: Anopheles gambiae (malaria mosquito) (Eukaryotes > Animals > Insects > Diptera)
Projected from a reference pathway through KEGG orthologs, so not all of it need apply to this organism.
Class: Metabolism > Carbohydrate metabolism

## GABA (gamma-Aminobutyrate) shunt (module M00027, complete in this genome)
Step 1: L-Glutamate => 4-Aminobutanoate. L-Glutamate <=> 4-Aminobutanoate + CO2 (R00261, EC 4.1.1.15). Catalysed by glutamate decarboxylase: Gad1 (1276534).
Step 2: 4-Aminobutanoate <=> Succinate semialdehyde. 4-Aminobutanoate + 2-Oxoglutarate <=> Succinate semialdehyde + L-Glutamate (R01648, EC 2.6.1.19). Catalysed by 4-aminobutyrate aminotransferase / (S)-3-amino-2-methylpropionate transaminase: Gabat (1270119).
Step 3: Succinate semialdehyde => Succinate. Succinate semialdehyde + NAD+ + H2O <=> Succinate + NADH + H+ (R00713, EC 1.2.1.24). Catalysed by succinate-semialdehyde dehydrogenase: Ssadh (1273834).

## Ketone body biosynthesis, acetyl-CoA => acetoacetate/3-hydroxybutyrate/acetone (module M00088, partly present)
Step 1: Acetyl-CoA <=> Acetoacetyl-CoA. 2 Acetyl-CoA <=> CoA + Acetoacetyl-CoA (R00238, EC 2.3.1.9). Catalysed by acetyl-CoA C-acetyltransferase: Acat2 (1281861), Acat1 (1270608).
Step 2: Acetoacetyl-CoA + Acetyl-CoA => (S)-3-Hydroxy-3-methylglutaryl-CoA. (S)-3-Hydroxy-3-methylglutaryl-CoA + CoA <=> Acetyl-CoA + H2O + Acetoacetyl-CoA (R01978, EC 2.3.3.10). Catalysed by hydroxymethylglutaryl-CoA synthase: 1276514.
Step 3: (S)-3-Hydroxy-3-methylglutaryl-CoA => Acetoacetate + Acetyl-CoA. (S)-3-Hydroxy-3-methylglutaryl-CoA <=> Acetyl-CoA + Acetoacetate (R01360, EC 4.1.3.4). Catalysed by hydroxymethylglutaryl-CoA lyase: 1275567.
Step 4: Acetoacetate <=> (R)-3-Hydroxybutanoate. (R)-3-Hydroxybutanoate + NAD+ <=> Acetoacetate + NADH + H+ (R01361, EC 1.1.1.30). Catalysed by 3-hydroxybutyrate dehydrogenase: 1274596.
Step 5: From the product of step 3: Acetoacetate => Acetone. Reaction R01366. No gene is listed for this step.

## Further reactions
* Acetoacetate <=> Acetoacetyl-CoA. Succinyl-CoA + Acetoacetate <=> Succinate + Acetoacetyl-CoA (R00410, EC 2.8.3.5). Catalysed by 3-oxoacid CoA-transferase: SCOT (1276768).
* Butanoyl-CoA => Crotonoyl-CoA. Butanoyl-CoA + FAD <=> FADH2 + Crotonoyl-CoA (R01175, EC 1.3.8.1). Catalysed by butyryl-CoA dehydrogenase: Arc42 (1281174), 1275454.
* Crotonoyl-CoA <=> (S)-3-Hydroxybutanoyl-CoA. (S)-3-Hydroxybutanoyl-CoA <=> Crotonoyl-CoA + H2O (R03026, EC 4.2.1.17). Catalysed by enoyl-CoA hydratase: Echs1 (1280816); enoyl-CoA hydratase / long-chain 3-hydroxyacyl-CoA dehydrogenase: Mtpalpha (1278181).
* 2-Oxoglutarate => 2-Hydroxyglutarate. 2-Hydroxyglutarate + FAD <=> 2-Oxoglutarate + FADH2 (R03534, EC 1.1.99.2). Catalysed by 2-hydroxyglutarate dehydrogenase: L2HGDH (1278087).

## Modules complete in this genome
* GABA (gamma-Aminobutyrate) shunt (M00027)
